Organism: Leishmania enriettii. Proteins placed by automatic annotation (unreviewed entries).

Sub-pathway: (R)-mevalonate from acetyl-CoA
Step 3 of 3: hydroxymethylglutaryl-CoA reductase (NADPH) (EC 1.1.1.34). Genes: CUR178_03233 (A0A836H136)
  (R)-mevalonate + 2 NADP(+) + CoA = (3S)-3-hydroxy-3-methylglutaryl-CoA + 2 NADPH + 2 H(+) [RHEA:15989]

Pathway: (R)-mevalonate biosynthesis (metabolic intermediate biosynthesis) in Leishmania enriettii.
